A KEGG organism pathway
Organism: Fontisphaera persica (Prokaryotes > Bacteria > Verrucomicrobiota > Fontisphaera)
Derived from the reference map by orthology, which does not show that the pathway is active here.

[Reactions]
  L-Glutamate <=> Ammonia + 2-Oxoglutarate. L-Glutamate + NADP+ + H2O <=> 2-Oxoglutarate + Ammonia + NADPH + H+ (R00248, EC 1.4.1.13, 1.4.1.4). Catalysed by glutamate dehydrogenase (NADP+): gdhA (NXS98_05465); glutamate synthase (NADPH) large chain: gltB (NXS98_03635); glutamate synthase (NADPH) small chain: NXS98_03640, gltA (NXS98_14915), NXS98_16820.
  L-Glutamine + 2-Oxoglutarate => L-Glutamate. 2 L-Glutamate + NADP+ <=> L-Glutamine + 2-Oxoglutarate + NADPH + H+ (R00114, EC 1.4.1.13). Catalysed by glutamate synthase (NADPH) large chain: gltB; glutamate synthase (NADPH) small chain: NXS98_03640, gltA, NXS98_16820.
  L-Glutamate => L-Glutamine. ATP + L-Glutamate + Ammonia <=> ADP + Orthophosphate + L-Glutamine (R00253, EC 6.3.1.2). Catalysed by glutamine synthetase: glnA (NXS98_07950).
  L-Glutamine => Ammonia + L-Glutamate. L-Glutamine + H2O <=> L-Glutamate + Ammonia (R00256, EC 3.5.1.2, 6.3.5.5). Catalysed by carbamoyl-phosphate synthase large subunit: carB (NXS98_05070); carbamoyl-phosphate synthase small subunit: carA (NXS98_01250); phosphoribosylformylglycinamidine synthase subunit PurQ / glutaminase: purQ (NXS98_16265).
  L-Glutamine => Carbamoyl phosphate. 2 ATP + L-Glutamine + HCO3- + H2O <=> 2 ADP + Orthophosphate + L-Glutamate + Carbamoyl phosphate (R00575, EC 6.3.5.5). Catalysed by carbamoyl-phosphate synthase large subunit: carB; carbamoyl-phosphate synthase small subunit: carA.
  L-Glutamine => D-Glucosamine 6-phosphate. L-Glutamine + D-Fructose 6-phosphate <=> L-Glutamate + D-Glucosamine 6-phosphate (R00768, EC 2.6.1.16). Catalysed by glutamine---fructose-6-phosphate transaminase (isomerizing): glmS (NXS98_11030).
  L-Glutamine => 5-Phosphoribosylamine. 5-Phosphoribosylamine + Diphosphate + L-Glutamate <=> L-Glutamine + 5-Phospho-alpha-D-ribose 1-diphosphate + H2O (R01072, EC 2.4.2.14). Catalysed by amidophosphoribosyltransferase: purF (NXS98_05475).
  L-Aspartate <=> Oxaloacetate. L-Aspartate + 2-Oxoglutarate <=> Oxaloacetate + L-Glutamate (R00355, EC 2.6.1.1). Catalysed by aspartate aminotransferase: NXS98_13680.
  L-Aspartate => Oxaloacetate. L-Aspartate + H2O + Oxygen <=> Oxaloacetate + Ammonia + Hydrogen peroxide (R00357, EC 1.4.3.16). Catalysed by L-aspartate oxidase: nadB (NXS98_09675).
  L-Aspartate => L-Asparagine. ATP + L-Aspartate + Ammonia <=> AMP + Diphosphate + L-Asparagine (R00483, EC 6.3.1.1). Catalysed by aspartate--ammonia ligase: asnA (NXS98_13970).
  L-Aspartate <=> L-Asparagine. ATP + L-Aspartate + L-Glutamine + H2O <=> AMP + Diphosphate + L-Asparagine + L-Glutamate (R00578, EC 6.3.5.4). Catalysed by asparagine synthase (glutamine-hydrolysing): asnB (NXS98_08720).
  L-Aspartate => N6-(1,2-Dicarboxyethyl)-AMP. GTP + IMP + L-Aspartate <=> GDP + Orthophosphate + N6-(1,2-Dicarboxyethyl)-AMP (R01135, EC 6.3.4.4). Catalysed by adenylosuccinate synthase: NXS98_02025.
  N6-(1,2-Dicarboxyethyl)-AMP => Fumarate. N6-(1,2-Dicarboxyethyl)-AMP <=> Fumarate + AMP (R01083, EC 4.3.2.2). Catalysed by adenylosuccinate lyase: purB (NXS98_14365).
  L-Aspartate => N-Carbamoyl-L-aspartate. Carbamoyl phosphate + L-Aspartate <=> Orthophosphate + N-Carbamoyl-L-aspartate (R01397, EC 2.1.3.2). Catalysed by aspartate carbamoyltransferase catalytic subunit: NXS98_01395.
  L-Aspartate => N-(L-Arginino)succinate. ATP + L-Citrulline + L-Aspartate <=> AMP + Diphosphate + N-(L-Arginino)succinate (R01954, EC 6.3.4.5). Catalysed by argininosuccinate synthase: NXS98_08535.
  N-(L-Arginino)succinate => Fumarate. N-(L-Arginino)succinate <=> Fumarate + L-Arginine (R01086, EC 4.3.2.1). Catalysed by argininosuccinate lyase: argH (NXS98_01075).

The pathway described above: Alanine, aspartate and glutamate metabolism - Fontisphaera persica
KEGG pathway fpes00250
Class: Metabolism > Amino acid metabolism
